Glycerol degradation via glycerol kinase pathway in Manganibacter manganicus

Class: Polyol metabolism. Proteins placed by automatic annotation (unreviewed entries).

Sub-pathway: sn-glycerol 3-phosphate from glycerol
Step 1 of 1: glycerol kinase (EC 2.7.1.30). Genes: glpK (BFN67_10875, A0A1V8RUW4)
  glycerol + ATP = sn-glycerol 3-phosphate + ADP + H(+) [RHEA:21644]
